Organism: Caballeronia temeraria. Proteins placed by automatic annotation (unreviewed entries).

Sub-pathway: 7,8-dihydroneopterin triphosphate from GTP
Step 1 of 1: GTP cyclohydrolase I (EC 3.5.4.16). Genes: folE2 (AWB76_02171, A0A158AC67), folE (AWB76_03075, A0A158AVV7)
  GTP + H2O = 7,8-dihydroneopterin 3'-triphosphate + formate + H(+) [RHEA:17473]

Pathway: 7,8-dihydroneopterin triphosphate biosynthesis (cofactor biosynthesis) in Caballeronia temeraria.
